# GALE deficiency pathway

Organism: Ictidomys tridecemlineatus
Source: Rat Genome Database Pathway Ontology annotations
Evidence codes: ISO sequence orthology

A galactosemia resulting from defects in the UDP-galactose-4-epimerase enzyme GALE.

Genes annotated directly: ISO from SMPDB (8):
- Gale (UDP-galactose-4-epimerase)
- Galk1 (galactokinase 1)
- Galt (galactose-1-phosphate uridylyltransferase)
- Gck (glucokinase)
- Pgm1 (phosphoglucomutase 1)
- Ugdh (UDP-glucose 6-dehydrogenase)
- Ugp2 (UDP-glucose pyrophosphorylase 2)
- Uxs1 (UDP-glucuronate decarboxylase 1)

Identifier: PW:0002093
Synonyms: galactose epimerase deficiency pathway; galactosemia III pathway; UDP-galactose-4-epimerase deficiency pathway
Parent terms: is a galactosemias pathway
